A KEGG organism pathway
Organism: Methylophaga marina (Prokaryotes > Bacteria > other Gammaproteobacteria > Methylophaga)
The steps and any description are KEGG's general ones. This genome's genes are matched to them by orthology.

[Reactions]
* L-Methionine => S-Adenosyl-L-methionine. Orthophosphate + Diphosphate + S-Adenosyl-L-methionine <=> ATP + L-Methionine + H2O (R00177, EC 2.5.1.6). Catalysed by S-adenosylmethionine synthetase: metK (GCM100_18750).
* 3-Dehydroshikimate => 3,5-Dehydroshikimate. 3-Dehydroshikimate + NADP+ <=> 3,5-Dehydroshikimate + NADPH + H+ (R12885, EC 1.1.1.25). Catalysed by shikimate dehydrogenase: aroE (GCM100_23280).

The pathway described above: Biosynthesis of various plant secondary metabolites - Methylophaga marina
KEGG pathway mmaf00999
Class: Metabolism > Biosynthesis of other secondary metabolites
